A KEGG organism pathway
Organism: Mycobacterium stomatepiae (Prokaryotes > Bacteria > Actinomycetota > Mycobacterium)
The steps and any description are KEGG's general ones. This genome's genes are matched to them by orthology.

Reactions:
  alpha-Aminopropiononitrile => Alanine. alpha-Aminopropiononitrile + 2 H2O <=> Alanine + Ammonia (R03542, EC 3.5.5.1). Catalysed by nitrilase: MSTO_35290.
  gamma-Amino-gamma-cyanobutanoate => Glutamate. gamma-Amino-gamma-cyanobutanoate + 2 H2O <=> Glutamate + Ammonia (R01887, EC 3.5.5.1). Catalysed by nitrilase: MSTO_35290.
  L-Asparagine => L-Aspartate. L-Asparagine + H2O <=> L-Aspartate + Ammonia (R00485, EC 3.5.1.1). Catalysed by L-asparaginase: ansA (MSTO_11590).
  3-Cyano-L-alanine => gamma-Glutamyl-beta-cyanoalanine. 3-Cyano-L-alanine + L-Glutamate <=> gamma-Glutamyl-beta-cyanoalanine + H2O (R03970, EC 2.3.2.2). Catalysed by gamma-glutamyltranspeptidase / glutathione hydrolase: ggtA (MSTO_45940).
  3-Aminopropiononitrile => gamma-Glutamyl-beta-aminopropiononitrile. 3-Aminopropiononitrile + L-Glutamate <=> gamma-Glutamyl-beta-aminopropiononitrile + H2O (R03971, EC 2.3.2.2). Catalysed by gamma-glutamyltranspeptidase / glutathione hydrolase: ggtA.
  Dhurrin => (S)-4-Hydroxymandelonitrile. Dhurrin + H2O <=> (S)-4-Hydroxymandelonitrile + beta-D-Glucose (R10035, EC 3.2.1.21). Catalysed by beta-glucosidase: bglS (MSTO_35360).
  Glycine <=> L-Serine. 5,10-Methylenetetrahydrofolate + Glycine + H2O <=> Tetrahydrofolate + L-Serine (R00945, EC 2.1.2.1). Catalysed by glycine hydroxymethyltransferase: glyA (MSTO_24100), glyA1 (MSTO_51320).
  Prunasin => Mandelonitrile. Prunasin + H2O <=> Mandelonitrile + D-Glucose (R02558, EC 3.2.1.21). Catalysed by beta-glucosidase: bglS.
  Amygdalin => Prunasin. Prunasin + D-Glucose <=> Amygdalin + H2O (R02985, EC 3.2.1.21). Catalysed by beta-glucosidase: bglS.
  Lotaustralin => (2R)-2-Hydroxy-2-methylbutanenitrile. Lotaustralin + H2O <=> (2R)-2-Hydroxy-2-methylbutanenitrile + beta-D-Glucose (R10039, EC 3.2.1.21). Catalysed by beta-glucosidase: bglS.
  Linamarin => Acetone cyanohydrin. Linamarin + H2O <=> Acetone cyanohydrin + beta-D-Glucose (R10040, EC 3.2.1.21). Catalysed by beta-glucosidase: bglS.

Name of this pathway: Cyanoamino acid metabolism - Mycobacterium stomatepiae
KEGG pathway msto00460
Class: Metabolism > Metabolism of other amino acids
